Organism: Thraustotheca clavata. Proteins placed by automatic annotation (unreviewed entries).

Sub-pathway: D-glyceraldehyde 3-phosphate and glycerone phosphate from D-glucose
Step 2 of 4: glucose-6-phosphate isomerase (EC 5.3.1.9). Genes: pgi (THRCLA_04473, A0A1V9ZYZ2)
  alpha-D-glucose 6-phosphate = beta-D-fructose 6-phosphate [RHEA:11816]
Step 3 of 4: 6-phosphofructokinase (EC 2.7.1.11). Genes: THRCLA_11262 (A0A1V9Y8A9)
  beta-D-fructose 6-phosphate + ATP = beta-D-fructose 1,6-bisphosphate + ADP + H(+) [RHEA:16109]
Step 4 of 4: fructose-bisphosphate aldolase (EC 4.1.2.13). Genes: THRCLA_01502 (A0A1W0A833)
  beta-D-fructose 1,6-bisphosphate = D-glyceraldehyde 3-phosphate + dihydroxyacetone phosphate [RHEA:14729]

Sub-pathway: D-glyceraldehyde 3-phosphate from glycerone phosphate
Step 1 of 1: triose-phosphate isomerase (EC 5.3.1.1). Genes: THRCLA_08134 (A0A1V9Z9F9)
  D-glyceraldehyde 3-phosphate = dihydroxyacetone phosphate [RHEA:18585]

Sub-pathway: pyruvate from D-glyceraldehyde 3-phosphate
Step 1 of 5: glyceraldehyde-3-phosphate dehydrogenase (phosphorylating) (EC 1.2.1.12); glyceraldehyde-3-phosphate dehydrogenase (NAD(P)(+)) (phosphorylating) (EC 1.2.1.59). Genes: GAPDH (Q6WEU9)
  D-glyceraldehyde 3-phosphate + phosphate + NAD(+) = (2R)-3-phospho-glyceroyl phosphate + NADH + H(+) [RHEA:10300]
Step 2 of 5: phosphoglycerate kinase (EC 2.7.2.3). Genes: THRCLA_11189 (A0A1V9Y8I7), THRCLA_08160 (A0A1V9Z934)
  (2R)-3-phosphoglycerate + ATP = (2R)-3-phospho-glyceroyl phosphate + ADP [RHEA:14801]
Step 5 of 5: pyruvate kinase (EC 2.7.1.40). Genes: THRCLA_08833 (A0A1V9Z220), THRCLA_04183 (A0A1W0A0F8), THRCLA_01789 (A0A1W0A7K6), THRCLA_01330 (A0A1W0A9E6)
  pyruvate + ATP = phosphoenolpyruvate + ADP + H(+) [RHEA:18157]

Not placed at a step:
Other members. Genes: Q5WQL6, THRCLA_11374 (A0A1V9Y7W7), THRCLA_10481 (A0A1V9YN98), THRCLA_07670 (A0A1V9ZCJ8)

Pathway: glycolysis (carbohydrate degradation) in Thraustotheca clavata.
